A KEGG organism pathway
Organism: Fragilariopsis cylindrus (Eukaryotes > Protists > Stramenopiles > Diatoms)
Derived from the reference map by orthology, which does not show that the pathway is active here.

Reaction sequence 1 (genes listed for only part of it):
1. Propanoyl-CoA <=> Propenoyl-CoA. Electron-transferring flavoprotein + Propanoyl-CoA <=> Reduced electron-transferring flavoprotein + Propenoyl-CoA (R04432, EC 1.3.8.1). Catalysed by butyryl-CoA dehydrogenase: ACD1 (FRACYDRAFT_209569). Alternatively: Propanoyl-CoA + Oxygen <=> Propenoyl-CoA + Hydrogen peroxide (R12356, EC 1.3.3.6). Catalysed by acyl-CoA oxidase: ACOX1 (FRACYDRAFT_210789).
2. Propenoyl-CoA <=> 3-Hydroxypropionyl-CoA. 3-Hydroxypropionyl-CoA <=> Propenoyl-CoA + H2O (R03045, EC 4.2.1.17). Catalysed by enoyl-CoA hydratase / long-chain 3-hydroxyacyl-CoA dehydrogenase: ECH_HADH2 (FRACYDRAFT_183437).
3. 3-Hydroxypropionyl-CoA <=> 3-Hydroxypropanoate. 3-Hydroxypropanoate + CoA <=> 3-Hydroxypropionyl-CoA + H2O (R03158, EC 3.1.2.4). Catalysed by 3-hydroxyisobutyryl-CoA hydrolase: FRACYDRAFT_223467.
4. 3-Hydroxypropanoate <=> 3-Oxopropanoate. Reaction R01608. No gene is listed for this step.
5. 3-Oxopropanoate => Acetyl-CoA. 3-Oxopropanoate + CoA + NAD+ <=> Acetyl-CoA + CO2 + NADH + H+ (R00705, EC 1.2.1.18, 1.2.1.27). Catalysed by malonate-semialdehyde dehydrogenase (acetylating) / methylmalonate-semialdehyde dehydrogenase: MMSDH1 (FRACYDRAFT_291598). Alternatively: 3-Oxopropanoate + CoA + NADP+ <=> Acetyl-CoA + CO2 + NADPH + H+ (R00706, EC 1.2.1.18). Catalysed by malonate-semialdehyde dehydrogenase (acetylating) / methylmalonate-semialdehyde dehydrogenase: MMSDH1.

Further reactions:
- Carnosine => beta-Alanine + L-Histidine. Carnosine + H2O <=> beta-Alanine + L-Histidine (R01166, EC 3.4.13.18). Catalysed by cytosolic nonspecific dipeptidase: FRACYDRAFT_236083.
- beta-Alanine => Pantothenate. ATP + (R)-Pantoate + beta-Alanine <=> AMP + Diphosphate + Pantothenate (R02473, EC 6.3.2.1). Catalysed by pantoate--beta-alanine ligase: FRACYDRAFT_224973.
- L-Aspartate => beta-Alanine. L-Aspartate <=> beta-Alanine + CO2 (R00489, EC 4.1.1.15). Catalysed by glutamate decarboxylase: FRACYDRAFT_157950.
- Malonyl-CoA => Acetyl-CoA. Malonyl-CoA <=> Acetyl-CoA + CO2 (R00233, EC 4.1.1.9). Catalysed by malonyl-CoA decarboxylase: MCD1 (FRACYDRAFT_291591).
- Spermine => Spermidine + 3-Aminopropanal. Spermine + Oxygen + H2O <=> Spermidine + 3-Aminopropanal + Hydrogen peroxide (R09076, EC 1.5.3.17). Catalysed by polyamine oxidase: FRACYDRAFT_240044.
- 3-Aminopropanal => beta-Alanine. 3-Aminopropanal + NAD+ + H2O <=> beta-Alanine + NADH + H+ (R00904, EC 1.2.1.3). Catalysed by aldehyde dehydrogenase (NAD+): TMABA-DH (FRACYDRAFT_208181).
- 4-Aminobutyraldehyde => 4-Aminobutanoate. 4-Aminobutyraldehyde + NAD+ + H2O <=> 4-Aminobutanoate + NADH + H+ (R02549, EC 1.2.1.3). Catalysed by aldehyde dehydrogenase (NAD+): TMABA-DH.
- Spermidine => 3-Aminopropanal. Spermidine + Oxygen + H2O <=> Putrescine + 3-Aminopropanal + Hydrogen peroxide (R09077, EC 1.5.3.17). Catalysed by polyamine oxidase: FRACYDRAFT_240044.

Compounds on the reference map, across all species:
Acetyl-CoA; L-Aspartate; Malonyl-CoA; beta-Alanine; Propanoyl-CoA; Uracil; L-Histidine; 3-Oxopropanoate; Spermidine; 4-Aminobutanoate; Malonate; Carnosine; 5,6-Dihydrouracil; 4-Aminobutyraldehyde; Spermine; Propynoate; Pantothenate; Propenoyl-CoA; 1,3-Diaminopropane; 3-Hydroxypropanoate; N-Acetyl-beta-alanine; beta-Alanyl-N(pi)-methyl-L-histidine; beta-Alanyl-CoA; 3-Ureidopropionate; D-4'-Phosphopantothenate; Quinolinate; beta-Alanyl-L-arginine; beta-Alanyl-L-lysine; 3-Aminopropanal; 3-Hydroxypropionyl-CoA; beta-Nitropropanoate; 3-Aminopropiononitrile

The pathway described above: beta-Alanine metabolism - Fragilariopsis cylindrus
KEGG pathway fcy00410
Class: Metabolism > Metabolism of other amino acids

Related pathways:
- Fatty acid biosynthesis; Pyrimidine metabolism; Alanine, aspartate and glutamate metabolism; Arginine and proline metabolism; Cyanoamino acid metabolism; Propanoate metabolism; Pantothenate and CoA biosynthesis
